Ubiquinone biosynthesis in Neohortaea acidophila

Class: Cofactor biosynthesis. Proteins placed by automatic annotation (unreviewed entries).

Member: 2-methoxy-6-polyprenyl-1,4-benzoquinol methylase (EC 2.1.1.201). Genes: COQ5 (BDY17DRAFT_266732, A0A6A6PQL3)
  a 2-methoxy-6-(all-trans-polyprenyl)benzene-1,4-diol + S-adenosyl-L-methionine = a 5-methoxy-2-methyl-3-(all-trans-polyprenyl)benzene-1,4-diol + S-adenosyl-L-homocysteine + H(+) [RHEA:28286]
Member: 3-demethylubiquinol 3-O-methyltransferase (EC 2.1.1.64); polyprenyldihydroxybenzoate methyltransferase (EC 2.1.1.114). Genes: COQ3 (BDY17DRAFT_306092, A0A6A6PF04)
  a 3-demethylubiquinol + S-adenosyl-L-methionine = a ubiquinol + S-adenosyl-L-homocysteine + H(+) [RHEA:44380]
  a 3-demethylubiquinone + S-adenosyl-L-methionine = a ubiquinone + S-adenosyl-L-homocysteine [RHEA:81215]
  a 3,4-dihydroxy-5-(all-trans-polyprenyl)benzoate + S-adenosyl-L-methionine = a 4-hydroxy-3-methoxy-5-(all-trans-polyprenyl)benzoate + S-adenosyl-L-homocysteine + H(+) [RHEA:44452]
Member: 4-hydroxybenzoate polyprenyltransferase (EC 2.5.1.39). Genes: BDY17DRAFT_285154 (A0A6A6PK16)
  an all-trans-polyprenyl diphosphate + 4-hydroxybenzoate = a 4-hydroxy-3-(all-trans-polyprenyl)benzoate + diphosphate [RHEA:44504]
Member: 3-demethoxyubiquinol 3-hydroxylase (EC 1.14.99.60). Genes: COQ7 (BDY17DRAFT_315761, A0A6A6Q0W8)
  a 5-methoxy-2-methyl-3-(all-trans-polyprenyl)benzene-1,4-diol + AH2 + O2 = a 3-demethylubiquinol + A + H2O [RHEA:50908]
Member: 4-hydroxy-3-methoxy-5-polyprenylbenzoate decarboxylase (EC 4.1.1.130). Genes: COQ4 (BDY17DRAFT_300426, A0A6A6PQE7)
  a 4-hydroxy-3-methoxy-5-(all-trans-polyprenyl)benzoate + H(+) = a 2-methoxy-6-(all-trans-polyprenyl)phenol + CO2 [RHEA:81179]
Member: 2-methoxy-6-polyprenylphenol 4-hydroxylase (EC 1.14.15.46); 4-hydroxy-3-polyprenylbenzoate 5-hydroxylase (EC 1.14.15.45). Genes: COQ6 (BDY17DRAFT_298399, A0A6A6PT22)
  a 2-methoxy-6-(all-trans-polyprenyl)phenol + 2 reduced [2Fe-2S]-[ferredoxin] + O2 + 2 H(+) = a 2-methoxy-6-(all-trans-polyprenyl)benzene-1,4-diol + 2 oxidized [2Fe-2S]-[ferredoxin] + H2O [RHEA:81183]
  a 4-hydroxy-3-(all-trans-polyprenyl)benzoate + 2 reduced [2Fe-2S]-[ferredoxin] + O2 + 2 H(+) = a 3,4-dihydroxy-5-(all-trans-polyprenyl)benzoate + 2 oxidized [2Fe-2S]-[ferredoxin] + H2O [RHEA:81195]
Other members. Genes: BDY17DRAFT_244806 (A0A6A6Q5B4)
